Organism: Candidatus Viridilinea mediisalina. Proteins placed by automatic annotation (unreviewed entries).

Sub-pathway: CDP-diacylglycerol from sn-glycerol 3-phosphate
Step 3 of 3: phosphatidate cytidylyltransferase (EC 2.7.7.41). Genes: CJ255_02020 (A0A2A6RPB3)
  a 1,2-diacyl-sn-glycero-3-phosphate + CTP + H(+) = a CDP-1,2-diacyl-sn-glycerol + diphosphate [RHEA:16229]

Pathway: CDP-diacylglycerol biosynthesis (phospholipid metabolism) in Candidatus Viridilinea mediisalina.
